One subsystem of EMBL GEMs Mycobacterium asiaticum DSM 44297, a genome-scale metabolic model of Mycobacterium asiaticum DSM 44297: 3 reactions and 5 genes.
The model file names no subsystems; reactions are grouped by the subsystem or pathway that their identifiers have in BiGG, VMH, KEGG or MetaCyc, so a group may be only a fragment of its pathway.

reaction | equation | compartment | EC | gene rule | PMID
Isobutyryl-CoA mutase | Butanoyl-CoA ⇌ Isobutyryl-CoA | cytosol | 5.4.99.13 | BST16_RS12005 [WP_036365323_1] and BST16_RS12010 [WP_036365325_1] | -
3-oxoacid CoA-transferase (Succinyl-CoA: acetoacetate) | Acetoacetate + Succinyl-CoA → Acetoacetyl-CoA + Succinate | cytosol | 2.8.3.5 | BST16_RS13450 [WP_036358337_1] and BST16_RS13455 [WP_036358340_1] | -
Pyruvate,phosphate dikinase. | ATP + Phosphate + Pyruvate → AMP + H+ + Phosphoenolpyruvate + Diphosphate | cytosol | 2.7.9.1 | BST16_RS21785 [WP_051545851_1] | -

Genes: BST16_RS12005, BST16_RS12010, BST16_RS13450, BST16_RS13455, BST16_RS21785

Subsystem: Central Metabolism